Arginine and proline metabolism - Penaeus monodon (black tiger shrimp)
KEGG pathway pmoo00330
Organism: Penaeus monodon (black tiger shrimp) (Eukaryotes > Animals > other Arthropods > Crustaceans)
Projected from a reference pathway through KEGG orthologs, so not all of it need apply to this organism.
Class: Metabolism > Amino acid metabolism

## Proline metabolism (module M00972, complete in this genome)
(1) L-Ornithine <=> L-Glutamate 5-semialdehyde. L-Ornithine + 2-Oxoglutarate <=> L-Glutamate 5-semialdehyde + L-Glutamate (R00667, EC 2.6.1.13). Catalysed by ornithine--oxo-acid transaminase: Oat (119582675).
(2) L-Glutamate 5-semialdehyde <=> (S)-1-Pyrroline-5-carboxylate. L-Glutamate 5-semialdehyde <=> (S)-1-Pyrroline-5-carboxylate + H2O (R03314). Non-enzymatic.
(3) (S)-1-Pyrroline-5-carboxylate <=> L-Proline. L-Proline + NAD+ <=> (S)-1-Pyrroline-5-carboxylate + NADH + H+ (R01248, EC 1.5.1.2). Catalysed by pyrroline-5-carboxylate reductase: 119581978, 119597566, 119597567. Alternatively: L-Proline + NADP+ <=> (S)-1-Pyrroline-5-carboxylate + NADPH + H+ (R01251, EC 1.5.1.2). Catalysed by pyrroline-5-carboxylate reductase: 119581978, 119597566, 119597567.
(4) L-Proline => (S)-1-Pyrroline-5-carboxylate. L-Proline + Quinone <=> (S)-1-Pyrroline-5-carboxylate + Hydroquinone (R01253, EC 1.5.5.2). Catalysed by proline dehydrogenase: slgA (119568151).

## Proline biosynthesis, glutamate => proline (module M00015, complete in this genome)
(1) L-Glutamate => L-Glutamyl 5-phosphate. ATP + L-Glutamate <=> ADP + L-Glutamyl 5-phosphate (R00239, EC 2.7.2.11). Catalysed by delta-1-pyrroline-5-carboxylate synthetase: P5CS (119588661), 119588912.
(2) L-Glutamyl 5-phosphate => L-Glutamate 5-semialdehyde. L-Glutamate 5-semialdehyde + Orthophosphate + NADP+ <=> L-Glutamyl 5-phosphate + NADPH + H+ (R03313, EC 1.2.1.41). Catalysed by delta-1-pyrroline-5-carboxylate synthetase: P5CS, 119588912.
(3) L-Glutamate 5-semialdehyde <=> (S)-1-Pyrroline-5-carboxylate. L-Glutamate 5-semialdehyde <=> (S)-1-Pyrroline-5-carboxylate + H2O (R03314). Non-enzymatic.
(4) (S)-1-Pyrroline-5-carboxylate <=> L-Proline. Reaction R01251 (119581978, 119597566, 119597567), as in step 3 of module M00972.

## Polyamine biosynthesis, arginine => ornithine => putrescine (module M00134, complete in this genome)
(1) L-Arginine => L-Ornithine. L-Arginine + H2O <=> L-Ornithine + Urea (R00551, EC 3.5.3.1). Catalysed by arginase: 119596858.
(2) L-Ornithine => Putrescine. L-Ornithine <=> Putrescine + CO2 (R00670, EC 4.1.1.17). Catalysed by ornithine decarboxylase: 119582846.

## Polyamine biosynthesis, arginine => agmatine => putrescine => spermidine (module M00133, partly present)
(1) L-Arginine => Agmatine. Reaction R00566. No gene is listed for this step.
(2) Agmatine => Putrescine. Reaction R01157. No gene is listed for this step.
(3) New starting compound: S-Adenosyl-L-methionine => S-Adenosylmethioninamine. S-Adenosyl-L-methionine + H+ <=> S-Adenosylmethioninamine + CO2 (R00178, EC 4.1.1.50). Catalysed by S-adenosylmethionine decarboxylase: SamDC (119599286).
(4) S-Adenosylmethioninamine + Putrescine => Spermidine. S-Adenosylmethioninamine + Putrescine <=> 5'-Methylthioadenosine + Spermidine (R01920, EC 2.5.1.16). Catalysed by spermidine synthase: SpdS (119590779).

## Further reactions
- N4-Acetylaminobutanal => 4-Acetamidobutanoate. N4-Acetylaminobutanal + NAD+ + H2O <=> 4-Acetamidobutanoate + NADH + H+ (R05050, EC 1.2.1.3). Catalysed by aldehyde dehydrogenase (NAD+): 119571262, 119576046, Aldh (119580967), 119584421; aldehyde dehydrogenase family 9 member A1: 119579016; aldehyde dehydrogenase family 7 member A1: Aldh7A1 (119581904).
- L-Glutamate 5-semialdehyde => L-Glutamate. L-Glutamate 5-semialdehyde + NADP+ + H2O <=> L-Glutamate + NADPH + H+ (R13148, EC 1.2.1.88). Catalysed by 1-pyrroline-5-carboxylate dehydrogenase: P5CDh1 (119578838).
- L-Arginine => L-Arginine phosphate. ATP + L-Arginine <=> ADP + L-Arginine phosphate (R00554, EC 2.7.3.3). Catalysed by arginine kinase: 119591270.
- L-Arginine => N(omega)-Hydroxyarginine. L-Arginine + Oxygen + NADPH + H+ <=> N(omega)-Hydroxyarginine + NADP+ + H2O (R00558, EC 1.14.13.39). Catalysed by nitric-oxide synthase, brain: Nos (119574576), 119583376.
- N(omega)-Hydroxyarginine => Nitric oxide. NADPH + 2 N(omega)-Hydroxyarginine + 2 Oxygen + H+ <=> NADP+ + 2 Nitric oxide + 2 L-Citrulline + 2 H2O (R00111, EC 1.14.13.39). Catalysed by nitric-oxide synthase, brain: Nos, 119583376.
- 4-Guanidinobutanoate <=> 4-Aminobutanoate. 4-Guanidinobutanoate + H2O <=> 4-Aminobutanoate + Urea (R01990, EC 3.5.3.7). Catalysed by taurocyamine/4-guanidinobutanoate/3-guanidinopropanoate hydrolase: 119577610, 119577611, 119577944.
- 4-Aminobutanoate => Homocarnosine. Homocarnosine + H2O <=> 4-Aminobutanoate + L-Histidine (R01992, EC 3.4.13.18). Catalysed by cytosolic nonspecific dipeptidase: Cndp2 (119574574).
- 4-Aminobutyraldehyde => 4-Aminobutanoate. 4-Aminobutyraldehyde + NADP+ + H2O <=> 4-Aminobutanoate + NADPH + H+ (R01986, EC 1.2.1.3). Catalysed by aldehyde dehydrogenase (NAD+): 119571262, 119576046, Aldh, 119584421; aldehyde dehydrogenase family 9 member A1: 119579016; aldehyde dehydrogenase family 7 member A1: Aldh7A1.
- 4-Aminobutyraldehyde => 4-Aminobutanoate. 4-Aminobutyraldehyde + NAD+ + H2O <=> 4-Aminobutanoate + NADH + H+ (R02549, EC 1.2.1.3). Catalysed by aldehyde dehydrogenase (NAD+): 119571262, 119576046, Aldh, 119584421; aldehyde dehydrogenase family 9 member A1: 119579016; aldehyde dehydrogenase family 7 member A1: Aldh7A1.
- S-Adenosylmethioninamine + Spermidine => Spermine. S-Adenosylmethioninamine + Spermidine <=> 5'-Methylthioadenosine + Spermine (R02869, EC 2.5.1.22). Catalysed by spermine synthase: Sms (119597196).
- L-Glutamate 5-semialdehyde => L-Glutamate. L-Glutamate 5-semialdehyde + NAD+ + H2O <=> L-Glutamate + NADH + H+ (R00245, EC 1.2.1.88). Catalysed by 1-pyrroline-5-carboxylate dehydrogenase: P5CDh1.
- (S)-1-Pyrroline-5-carboxylate => L-Glutamate. (S)-1-Pyrroline-5-carboxylate + NAD+ + 2 H2O <=> L-Glutamate + NADH + H+ (R00707, EC 1.2.1.88). Catalysed by 1-pyrroline-5-carboxylate dehydrogenase: P5CDh1.
- L-Proline => Hydroxyproline. L-Proline + 2-Oxoglutarate + Oxygen <=> Hydroxyproline + Succinate + CO2 (R01252, EC 1.14.11.2). Catalysed by prolyl 4-hydroxylase: 119574861, 119575122, 119582341, 119585667, PH4alphaEFB (119592074), 119595615, 119598959.
- L-1-Pyrroline-3-hydroxy-5-carboxylate => Hydroxyproline. Hydroxyproline + NAD+ <=> L-1-Pyrroline-3-hydroxy-5-carboxylate + NADH + H+ (R03291, EC 1.5.1.2). Catalysed by pyrroline-5-carboxylate reductase: 119581978, 119597566, 119597567.
- L-1-Pyrroline-3-hydroxy-5-carboxylate => Hydroxyproline. Hydroxyproline + NADP+ <=> L-1-Pyrroline-3-hydroxy-5-carboxylate + NADPH + H+ (R03293, EC 1.5.1.2). Catalysed by pyrroline-5-carboxylate reductase: 119581978, 119597566, 119597567.
- L-4-Hydroxyglutamate semialdehyde => L-erythro-4-Hydroxyglutamate. L-erythro-4-Hydroxyglutamate + NADH + H+ <=> L-4-Hydroxyglutamate semialdehyde + NAD+ + H2O (R05051, EC 1.2.1.88). Catalysed by 1-pyrroline-5-carboxylate dehydrogenase: P5CDh1.
- L-erythro-4-Hydroxyglutamate => (4R)-4-Hydroxy-2-oxoglutarate. L-erythro-4-Hydroxyglutamate + 2-Oxoglutarate <=> (4R)-4-Hydroxy-2-oxoglutarate + L-Glutamate (R05052, EC 2.6.1.1). Catalysed by aspartate aminotransferase, cytoplasmic: Got1 (119593398); aspartate aminotransferase, mitochondrial: Got2 (119575290).
- (4R)-4-Hydroxy-2-oxoglutarate => Glyoxylate + Pyruvate. (4R)-4-Hydroxy-2-oxoglutarate <=> Pyruvate + Glyoxylate (R00471, EC 4.1.3.16). Catalysed by 4-hydroxy-2-oxoglutarate aldolase: 119597868.
- L-1-Pyrroline-3-hydroxy-5-carboxylate => L-erythro-4-Hydroxyglutamate. L-1-Pyrroline-3-hydroxy-5-carboxylate + NAD+ + 2 H2O <=> L-erythro-4-Hydroxyglutamate + NADH + H+ (R04444, EC 1.2.1.88). Catalysed by 1-pyrroline-5-carboxylate dehydrogenase: P5CDh1.
- L-1-Pyrroline-3-hydroxy-5-carboxylate => L-erythro-4-Hydroxyglutamate. L-1-Pyrroline-3-hydroxy-5-carboxylate + NADP+ + 2 H2O <=> L-erythro-4-Hydroxyglutamate + NADPH + H+ (R04445, EC 1.2.1.88). Catalysed by 1-pyrroline-5-carboxylate dehydrogenase: P5CDh1.
- D-Proline => 1-Pyrroline-2-carboxylate. D-Proline + Oxygen <=> 1-Pyrroline-2-carboxylate + Hydrogen peroxide (R02894, EC 1.4.3.3). Catalysed by D-amino-acid oxidase: 119592050.
- Peptide => L-Proline. Peptide + H2O <=> L-Proline + Peptide (R00135, EC 3.4.11.5). Catalysed by cytosol aminopeptidase: 119569941.

## Modules complete in this genome
- Polyamine biosynthesis, arginine => ornithine => putrescine (M00134)
- Proline biosynthesis, glutamate => proline (M00015)
- Proline degradation, proline => glutamate (M00970)
- Proline metabolism (M00972)
